EMBL GEMs Bacillus patagoniensis DSM 16117: genome-scale metabolic model of Bacillus patagoniensis DSM 16117
Built automatically with CarveMe from the RefSeq genome (Machado et al. 2018, PMID 30192979).

The model has 1679 reactions, 1196 metabolites and 961 genes. Metabolites by compartment: cytosol 843, extracellular space 193, periplasm 160.
The model file names no subsystems; reactions are grouped by the subsystem or pathway that their identifiers have in BiGG, VMH, KEGG or MetaCyc, so a group may be only a fragment of its pathway.

Subsystems (reactions, genes):
- Exchange and demand reactions: 191, 0
- Transport, Inner Membrane: 116, 63
- Cell Envelope Biosynthesis: 109, 43
- Alternate Carbon Metabolism: 102, 98
- Transport: 100, 140
- Cofactor and Prosthetic Group Biosynthesis: 100, 94
- Glycerophospholipid metabolism: 91, 15
- Nucleotide Salvage Pathway: 84, 52
- Transport, Outer Membrane Porin: 66, 2
- Membrane Lipid Metabolism: 48, 23
- Transport, extracellular: 41, 39
- Arginine and proline metabolism: 31, 42
- Amino acids and related molecules: 27, 24
- Murein Recycling: 26, 12
- Tyrosine, Tryptophan, and Phenylalanine Metabolism: 23, 26
- Inorganic Ion Transport and Metabolism: 23, 13
- Valine, leucine, and isoleucine metabolism: 20, 17
- Reactions with no subsystem: 20, 19
- Purine and Pyrimidine Biosynthesis: 18, 20
- Methionine Metabolism: 18, 15
- Glycolysis / Gluconeogenesis: 17, 30
- Carbohydrates and related molecules: 16, 14
- Nucleotides and nucleic acids: 14, 9
- Threonine and Lysine Metabolism: 13, 17
- Pentose phosphate pathway: 13, 17
- Oxidative Phosphorylation: 13, 17
- Transport, Outer Membrane: 12, 2
- Cysteine Metabolism: 12, 18
- Membrane Metabolism: 11, 5
- Aromatic Compound degradation: 10, 4
- Citric Acid Cycle: 10, 16
- Histidine metabolism: 10, 13
- Murein Biosynthesis: 10, 7
- Pyruvate metabolism: 9, 9
- Folate Metabolism: 9, 12
- Glycine and Serine Metabolism: 9, 13
- 4 hydroxyphenylacetate catabolism: 8, 11
- Lipids: 7, 12
- Nitrogen metabolism: 7, 3
- Valine, leucine and isoleucine degradation: 7, 8
- Aromatic Compounds Degradation, Toluene Pathway: 6, 5
- Alanine and Aspartate Metabolism: 6, 7
- Lysine metabolism: 6, 4
- Butanoate metabolism: 5, 4
- Sulfur metabolism: 5, 2
- Membrane bioenergetics: 5, 11
- Fatty Acid Metabolism: 5, 0
- Central Metabolism: 5, 6
- Glutamate metabolism: 5, 7
- Anaplerotic Reactions: 5, 6
- Amino Acid Metabolism: 4, 4
- Purine metabolism: 4, 4
- Methylglyoxal Metabolism: 4, 9
- Coenzymes and prosthetic groups: 4, 4
- Pyrimidine metabolism: 4, 3
- Fatty acid activation: 4, 5
- Fatty acid synthesis: 4, 6
- Xylan Metabolism: 4, 2
- Glyoxylate and dicarboxylate metabolism: 4, 5
- Vitamins and Cofactor Biosynthesis: 4, 2
- Lipopolysaccharide Biosynthesis / Recycling: 4, 0
- Glycolysis: 3, 2
- Aromatic Acid Breakdown: 3, 4
- Fatty Acid Degradation: 3, 8
- Riboflavin metabolism: 3, 3
- Lysine biosynthesis: 3, 2
- Nucleotide Metabolism: 3, 3
- Glycerolipid metabolism: 3, 8
- Pyrimidine catabolism: 3, 2
- Fructose and mannose metabolism: 3, 7
- Phosphate and sulfur: 3, 2
- Galactose metabolism: 3, 2
- Glyoxylate Metabolism: 3, 4
- Mannan Metabolism: 3, 1
- 1 2 Propanediol Catabolism: 2, 1
- Propanoate metabolism: 2, 3
- Nucleotides: 2, 2
- Redox Metabolism: 2, 4
- Tryptophan metabolism: 2, 4
- Glycine, serine and threonine metabolism: 2, 3
- Alternate Carbon and Nitrogen source, Amines and Polyamines Metabolism: 2, 1
- Starch and sucrose metabolism: 2, 2
- Other Amino Acid Metabolism: 2, 2
- Secondary transporters: 2, 1
- Folate biosynthesis: 2, 2
- Putative Transporters: 2, 1
- Tyrosine metabolism: 2, 4
- Mannitol Metabolism: 2, 1
- NAD Metabolism: 2, 2
- Biomass and maintenance functions: 2, 3
- TCA cycle: 2, 3
- Gluconeogenesis: 2, 0
- Benzoate degradation: 1, 1
- Urea cycle and metabolism of amino groups: 1, 1
- Aromatic Compounds Degradation, B Ketoadipate pathway: 1, 1
- Vitamins & Cofactor Biosynthesis: 1, 1
- Pyruvate Met: 1, 1
- Purine metabolism (De novo): 1, 2
- Stickland Reaction: 1, 1
- beta-Alanine metabolism: 1, 0
- Cellulose Metabolism: 1, 0
- Other function: 1, 1
- Methane metabolism: 1, 2
- Energy Metabolism: 1, 0
- One carbon pool by folate: 1, 2
- Glutathione metabolism: 1, 1
- Glycine, serine, alanine, and threonine metabolism: 1, 1
- Fatty acid elongation: 1, 6
- Channel-type facilitator: 1, 6
- Laminarine Metabolism: 1, 1
- Inositol phosphate metabolism: 1, 0
- Inositol Metabolism: 1, 1
- Nicotinate and nicotinamide metabolism: 1, 1
- Other: 1, 0
- Photorespiration/Glyoxylate Degredation: 1, 0
- Starch metabolism: 1, 1
- Vitamin B6 metabolism: 1, 0
- Raffinose Metabolism: 1, 1
- Alternate Carbon source: 1, 1
- Pentose and glucuronate interconversions: 1, 1
- PEP-dependent transporter: 1, 0
- Glycogen and sucrose metabolism: 1, 0
- Oxidoreduction of electron transfer metabolites: 1, 1
- SUCC transport: 1, 1
- Lipopolysaccharide biosynthesis: 1, 1
- Cofactor and Prosthetic Group Metabolism: 1, 2
- Thiamine metabolism: 1, 2
- Aminosugar metabolism: 1, 1

Biomass reaction Biomass reaction: 0.000215957 10-Formyltetrahydrofolate + 0.497466 L-Alanine + 0.000215957 S-Adenosyl-L-methionine + 0.286451 L-Arginine + 0.233442 L-Asparagine + 0.233442 L-Aspartate + 52.4155 ATP + 0.00504062 Calcium + 0.00504062 Chloride + 0.000557809 Coenzyme A + 9.68419e-05 Co2+ + 0.129292 CTP + 0.000686609 Cu2+ + 0.0886878 L-Cysteine + 0.0253397 DATP + 0.0261638 DCTP + 0.0261638 DGTP + 0.0253397 DTTP + 0.000215957 Flavin adenine dinucleotide oxidized + 0.00650293 Fe2+ + 0.00756142 Fe3+ + 0.254849 L-Glutamine + 0.254849 L-Glutamate + 0.59329 Glycine + 0.208303 GTP + 47.0666 H2O + 0.0917461 L-Histidine + 0.281354 L-Isoleucine + 0.189029 Potassium + 0.436303 L-Leucine + 0.332324 L-Lysine + 0.148832 L-Methionine + 0.00840103 Magnesium + 0.000215957 5,10-Methylenetetrahydrofolate + 0.000669178 Mn2+ + 9.68419e-05 Menaquinol 8 + 0.00177318 Nicotinamide adenine dinucleotide + 0.000432883 Nicotinamide adenine dinucleotide phosphate + 0.179414 L-Phenylalanine + 0.214074 L-Proline + 0.000215957 Pyridoxal 5'-phosphate + 0.000215957 Riboflavin + 0.208977 L-Serine + 0.004201 Sulfate + 0.000215957 5,6,7,8-Tetrahydrofolate + 0.000215957 Thiamine diphosphate + 0.245675 L-Threonine + 0.0550478 L-Tryptophan + 0.133541 L-Tyrosine + 0.0968419 Undecaprenyl-diphospho-N-acetylmuramoyl-(N-acetylglucosamine)-L-ala-D-glu-meso-2,6-diaminopimeloyl-D-ala-D-ala + 0.139553 UTP + 0.409798 L-Valine + 0.000330231 Zinc => 52.2462 ADP + 52.2462 H+ + 52.242 Phosphate + 0.749462 Diphosphate